Carbohydrate metabolism > starch metabolism > biosynthesis > ADP-glucose pyrophosphorylase complex
Beta vulgaris subsp. vulgaris, MapMan bin assignment (MapMan store resource 534)

Identifier: 3.2.2.3
Parent bin: Carbohydrate metabolism > starch metabolism > biosynthesis
Child terms with annotated genes: Carbohydrate metabolism > starch metabolism > biosynthesis > ADP-glucose pyrophosphorylase complex > large subunit APL (3); Carbohydrate metabolism > starch metabolism > biosynthesis > ADP-glucose pyrophosphorylase complex > small subunit APS (1)

Carbohydrate metabolism > starch metabolism > biosynthesis > ADP-glucose pyrophosphorylase complex > large subunit APL (3):
bv1_007110_kmky, bv9_217200_yktd, bv_004380_znjm

Carbohydrate metabolism > starch metabolism > biosynthesis > ADP-glucose pyrophosphorylase complex > small subunit APS (1):
bv9_206950_yrsx
